One subsystem of AGORA2 Sphingobium amiense NBRC 102518, a genome-scale metabolic model of Sphingobium amiense NBRC 102518, version 2.01: 8 reactions and 6 genes.

1. Glutamine-Fructose-6-Phosphate Transaminase, EC 2.6.1.16
   D-Fructose 6-phosphate + L-glutamine → D-Glucosamine 6-phosphate + L-glutamate  (cytosol)
   Genes: SAM01S_RS07800
   MetaNetX MNXR100107

2. UDP-N-Acetylglucosamine Diphosphorylase, EC 2.7.7.23
   N-Acetyl-D-glucosamine 1-phosphate + H+ + UTP → Diphosphate + UDP-N-acetyl-alpha-D-glucosamine(2-)  (cytosol)
   Genes: SAM01S_RS07810 and SAM01S_RS07810
   MetaNetX MNXR105033

3. UDP-N-acetylglucosamine 2-epimerase, EC 5.1.3.14
   UDP-N-acetyl-alpha-D-glucosamine(2-) ⇌ UDP-N-acetyl-D-mannosamine  (cytosol)
   Genes: SAM01S_RS02930
   MetaNetX MNXR55976

4. beta-1,4-N-acetylmannosaminyltransferase, EC 2.4.1.187
   UDP-N-acetyl-D-mannosamine + Undecaprenyl diphospho N-acetyl-glucosamine ⇌ N-Acetyl-beta-D-mannosaminyl-1,4-N-acetyl-D- glucosaminyldiphosphoundecaprenol + H+ + UDP  (cytosol)
   Genes: SAM01S_RS12930
   MetaNetX MNXR71097

5. UDP-N-acetyl-D-glucosamine 2-epimerase (Hydrolysis), EC 3.2.1.183, 5.1.3.14, 5.1.3.7
   H2O + UDP-N-acetyl-alpha-D-glucosamine(2-) ⇌ N-acetyl-D-mannosamine + H+ + UDP  (cytosol)
   Genes: SAM01S_RS02930
   KEGG R00414; MetaNetX MNXR105025

6. UDP-N-Acetylglucosamine 4-Epimerase, EC 5.1.3.7
   UDP-N-acetyl-alpha-D-glucosamine(2-) ⇌ UDP-N-acetyl-D-galactosamine(2-)  (cytosol)
   Genes: SAM01S_RS05745
   MetaNetX MNXR55978

7. UDP-N-acetylglucosamine acyltransferase, EC 2.3.1.129
   (R)-3-Hydroxytetradecanoyl-[acyl-carrier protein] + UDP-N-acetyl-alpha-D-glucosamine(2-) ⇌ acyl carrier protein + UDP-3-O-(3-hydroxytetradecanoyl)-N-acetylglucosamine  (cytosol)
   MetaNetX MNXR38095

8. UDP-N-acetylglucosamine 1-carboxyvinyltransferase (EC 2.5.1.7)
   Phosphoenolpyruvate + UDP-N-acetyl-alpha-D-glucosamine(2-) ⇌ phosphate + UDP-N-acetyl-3-O-(1-carboxyvinyl)-D-glucosamine  (cytosol)
   Genes: SAM01S_RS13960
   MetaNetX MNXR55980

Genes: SAM01S_RS07800, SAM01S_RS12930, SAM01S_RS02930, SAM01S_RS05745, SAM01S_RS13960, SAM01S_RS07810

Subsystem: Aminosugar metabolism